# Peroxisome - Glarea lozoyensis
KEGG pathway glz04146
Organism: Glarea lozoyensis (Eukaryotes > Fungi > Ascomycetes > Leotiomycetes)
The steps and any description are KEGG's general ones. This genome's genes are matched to them by orthology.
Class: Cellular Processes > Transport and catabolism

Interactions and regulation (reference wiring, genes placed by orthology):
* GLAREA_04869 [PEX1] is linked to GLAREA_12264 [PEX6] (relation type not given).
* GLAREA_03907 [PEX7] is linked to GLAREA_05707 [PEX5] (relation type not given).
* GLAREA_05707 [PEX5] is linked to GLAREA_03115 [PEX14] (relation type not given).
* GLAREA_07535 [PEX13] is linked to GLAREA_03115 [PEX14] (relation type not given).

Genes:
* GLAREA_09139: hypothetical protein [K13335]
* GLAREA_07106: hypothetical protein [K13336]
* GLAREA_09006: hypothetical protein [K13337]
* GLAREA_04869: P-loop containing nucleoside triphosphate hydrolase [K13338; EC 3.6.4.-]
* GLAREA_12264: P-loop containing nucleoside triphosphate hydrolase [K13339; EC 3.6.4.-]
* GLAREA_03907: WD40 repeat-like protein [K13341]
* GLAREA_05707: TPR-like protein [K13342]
* GLAREA_03115: hypothetical protein [K13343]
* GLAREA_07535: SH3-domain-containing protein [K13344]
* GLAREA_04669: RING/U-box [K13345]
* GLAREA_04955: RING/U-box [K13346; EC 2.3.2.27]
* GLAREA_08456: hypothetical protein [K06664; EC 2.3.2.27, 2.3.2.36]
* GLAREA_03979: hypothetical protein [K13348]
* GLAREA_11910: hypothetical protein [K13348]
* GLAREA_12354: hypothetical protein [K13350]
* GLAREA_01366: hypothetical protein [K13352]
* GLAREA_05441: Mitochondrial carrier [K13354]
* GLAREA_05602: Mitochondrial carrier [K13354]
* GLAREA_09843: Mitochondrial carrier [K13354]
* GLAREA_03030: Thiamin diphosphate-binding fold (THDP-binding) [K12261; EC 4.1.2.63]
* GLAREA_06859: CoA-transferase family III (CaiB/BaiF) [K01796; EC 5.1.99.4]
* GLAREA_00676: Acyl-CoA dehydrogenase C-terminal [K00232; EC 1.3.3.6]
* GLAREA_09222: Thiolase-like protein [K08764; EC 2.3.1.176]
* GLAREA_00956: Thiolase-like protein [K07513; EC 2.3.1.16]
* GLAREA_01748: Thiolase-like protein [K07513; EC 2.3.1.16]
* GLAREA_07653: Thiolase-like protein [K07513; EC 2.3.1.16]
* GLAREA_09454: Thiolase-like protein [K07513; EC 2.3.1.16]
* GLAREA_11191: NAD(P)-binding Rossmann-fold containing protein [K13237; EC 1.3.1.124]
* GLAREA_03629: ClpP/crotonase [K12663; EC 5.3.3.21]
* GLAREA_03558: P-loop containing nucleoside triphosphate hydrolase [K15628; EC 7.6.2.4]
* (ALD),: peroxisomal long-chain fatty acid import protein [EC:7.6.2.4]
* GLAREA_03749: P-loop containing nucleoside triphosphate hydrolase [K15628; EC 7.6.2.4]
* GLAREA_03869: Acetyl-CoA synthetase-like protein [K01897; EC 6.2.1.3]
* GLAREA_10938: Acetyl-CoA synthetase-like protein [K01897; EC 6.2.1.3]
* GLAREA_12631: Acetyl-CoA synthetase-like protein [K01897; EC 6.2.1.3]
* GLAREA_01047: ClpP/crotonase [K13239; EC 5.3.3.8]
* GLAREA_01446: ClpP/crotonase [K13239; EC 5.3.3.8]
* GLAREA_06849: Nudix [K03426; EC 3.6.1.22]
* GLAREA_01972: CoA-dependent acyltransferase [K00624; EC 2.3.1.7]
* GLAREA_08739: CoA-dependent acyltransferase [K00624; EC 2.3.1.7]
* GLAREA_00452: GHMP Kinase, C-terminal [K00869; EC 2.7.1.36]
* GLAREA_00608: PLP-dependent transferase [K00830; EC 2.6.1.44, 2.6.1.45, 2.6.1.51]
* GLAREA_00037: Nucleotide-binding protein [K00273; EC 1.4.3.3]
* GLAREA_09629: Nucleotide-binding protein [K00273; EC 1.4.3.3]
* GLAREA_09933: Nucleotide-binding protein [K00273; EC 1.4.3.3]
* GLAREA_12736: Nucleotide-binding protein [K00273; EC 1.4.3.3]
* GLAREA_09680: Isocitrate/Isopropylmalate dehydrogenase-like protein [K00031; EC 1.1.1.42]
* GLAREA_00118: FAD/NAD(P)-binding protein [K00306; EC 1.5.3.1, 1.5.3.7]
* GLAREA_11674: FAD/NAD(P)-binding protein [K00306; EC 1.5.3.1, 1.5.3.7]
* GLAREA_03475: Aldolase [K01640; EC 4.1.3.4]
* GLAREA_03268: Heme-dependent catalase-like protein [K03781; EC 1.11.1.6]
* GLAREA_05744: Heme-dependent catalase-like protein [K03781; EC 1.11.1.6]
* GLAREA_05931: Heme-dependent catalase-like protein [K03781; EC 1.11.1.6]
* GLAREA_05963: Heme-dependent catalase-like protein [K03781; EC 1.11.1.6]
* GLAREA_07374: Heme-dependent catalase-like protein [K03781; EC 1.11.1.6]
* GLAREA_07949: Heme-dependent catalase-like protein [K03781; EC 1.11.1.6]
* GLAREA_10263: Heme-dependent catalase-like protein [K03781; EC 1.11.1.6]
* GLAREA_11042: Heme-dependent catalase-like protein [K03781; EC 1.11.1.6]
* GLAREA_02149: Thioredoxin-like protein [K11187; EC 1.11.1.24]
* GLAREA_02724: Thioredoxin-like protein [K11187; EC 1.11.1.24]
* GLAREA_03299: Cu,Zn superoxide dismutase-like protein [K04565; EC 1.15.1.1]
* GLAREA_00428: Fe,Mn superoxide dismutase (SOD), C-terminal [K04564; EC 1.15.1.1]
* GLAREA_07344: Fe,Mn superoxide dismutase (SOD), C-terminal [K04564; EC 1.15.1.1]
* GLAREA_02712: alpha/beta-Hydrolase [K08726; EC 3.3.2.10, 3.1.3.76]
* GLAREA_04148: alpha/beta-Hydrolase [K08726; EC 3.3.2.10, 3.1.3.76]
* GLAREA_09895: alpha/beta-Hydrolase [K08726; EC 3.3.2.10, 3.1.3.76]
* GLAREA_12612: alpha/beta-Hydrolase [K08726; EC 3.3.2.10, 3.1.3.76]
* GLAREA_11124: Thioredoxin-like protein [K13299; EC 2.5.1.18]
* GLAREA_08868: Molybdenum cofactor-binding protein [K00106; EC 1.17.1.4, 1.17.3.2]
* GLAREA_09632: Molybdenum cofactor-binding protein [K00106; EC 1.17.1.4, 1.17.3.2]
